# Protein biosynthesis > ribosome biogenesis > large ribosomal subunit (LSU) > LSU proteome > component RPL7

Organism: Brassica rapa
Source: MapMan bin assignment (PLAZA 5.0)

Genes assigned to this bin (8):
- BraA03t11674Z
- BraA07t30327Z
- BraA09t37930Z
- BraA06t27328Z
- BraA05t19408Z
- BraA02t08190Z
- BraA02t07317Z
- BraA04t18780Z

Identifier: 17.1.2.1.5
Parent bin: Protein biosynthesis > ribosome biogenesis > large ribosomal subunit (LSU) > LSU proteome
